Organism: Rattus norvegicus (translated from human by orthology)

Regulation collected from pathway and interaction resources:
1. Tp53 (Cellular tumor antigen p53) induces transcription of [this gene product] [HOCOMOCO, HTRI, HTRIdb, JASPAR, DoRothEA confidence C; PMID 16980608]
2. Binding partners, no direction known: Blmh [HPRD, SPIKE; PMID 16189514]; Cul3 [HINT, InnateDB, IntAct; PMID 20562859, 30190310, 33961781, 34591642, 21145461, 25684205]; Gabarap [HINT, IntAct; PMID 20562859, 25684205]; Gabarapl2 [HINT, IntAct, Lit-BM-17; PMID 20562859, 25684205, 21900206]; Kbtbd8 [HINT, IntAct; PMID 30190310, 33961781]; Map1lc3b [HINT, HPRD, IntAct, Lit-BM-17, SPIKE; PMID 20562859, 25684205, 16169070, 21900206]; Map1lc3b2 [HINT, HPRD, IntAct, Lit-BM-17, SPIKE; PMID 20562859, 25684205, 16169070, 21900206]; Syne3 [HPRD, SPIKE; PMID 16169070]

Target: Kbtbd7
Identifier: A0A8I6AT07